MapMan bin: Protein homeostasis > protein quality control > ER Quality Control (ERQC) machinery > calnexin/calreticulin chaperone system > CNX-CRT cycle > lectin chaperone (CRT)
Species: Vanilla planifolia
Database: MapMan bin assignment (PLAZA 5.0)
Identifier: 19.1.1.1.1.2
Parent bin: Protein homeostasis > protein quality control > ER Quality Control (ERQC) machinery > calnexin/calreticulin chaperone system > CNX-CRT cycle

Genes assigned to this bin (5):
- HPP92_012800
- HPP92_015450
- HPP92_016947
- HPP92_018013
- HPP92_026674
